MapMan bin: Chromatin organisation
Species: Cardamine hirsuta
Database: MapMan bin assignment (PLAZA 5.0)
Identifier: 12
Child terms with annotated genes: Chromatin organisation > chromatin structure (61); Chromatin organisation > histone chaperone activities (20); Chromatin organisation > post-translational histone modification (176); Chromatin organisation > nucleosome remodeling (86); Chromatin organisation > DNA methylation (86); Chromatin organisation > organelle machinery (6)

Chromatin organisation > chromatin structure (61):
CARHR273610 CARHR210790 CARHR008000 CARHR021130 CARHR163570 CARHR154290 CARHR058350 CARHR154390 CARHR006440 CARHR277410 CARHR124100 CARHR042880 CARHR210800 CARHR268980 CARHR055830 CARHR161510 CARHR273460 CARHR009160 CARHR007630 CARHR202310 CARHR157460 CARHR164470 CARHR234870 CARHR163630 CARHR121850
CARHR243910 CARHR190650 CARHR132050 CARHR273260 CARHR246640 CARHR008790 CARHR273520 CARHR108540 CARHR231190 CARHR069000 CARHR234220 CARHR021140 CARHR069650 CARHR107740 CARHR128540 CARHR190090 CARHR246630 CARHR273480 CARHR007600 CARHR133520 CARHR279310 CARHR255520 CARHR202900 CARHR096480 CARHR202910
CARHR121870 CARHR279320 CARHR090690 CARHR186190 CARHR267950 CARHR087960 CARHR041080 CARHR154340 CARHR004270 CARHR154770 CARHR068990

Chromatin organisation > histone chaperone activities (20):
- CARHR270690
- CARHR243330
- CARHR067840
- CARHR255890
- CARHR058840
- CARHR233630
- CARHR278600
- CARHR109950
- CARHR088520
- CARHR237580
- CARHR021970
- CARHR151710
- CARHR109920
- CARHR057120
- CARHR104350
- CARHR019450
- CARHR272030
- CARHR107030
- CARHR214630
- CARHR245290

Chromatin organisation > post-translational histone modification (176):
CARHR001890, CARHR002040, CARHR003100, CARHR003400, CARHR006460, CARHR008340, CARHR008530, CARHR008950, CARHR009280, CARHR009420, CARHR010590, CARHR012300, CARHR014960, CARHR017150, CARHR017170, CARHR019060, CARHR019920, CARHR023330, CARHR024580, CARHR025200, CARHR025490, CARHR030280, CARHR038650, CARHR038660, CARHR039980,
CARHR041620, CARHR041900, CARHR045720, CARHR047880, CARHR049790, CARHR050440, CARHR053200, CARHR055500, CARHR059680, CARHR063160, CARHR068390, CARHR070260, CARHR070780, CARHR071750, CARHR072670, CARHR072690, CARHR075690, CARHR077160, CARHR077810, CARHR078060, CARHR078070, CARHR078560, CARHR081540, CARHR082310, CARHR084870,
CARHR085760, CARHR086710, CARHR087520, CARHR088370, CARHR088420, CARHR093540, CARHR093900, CARHR096560, CARHR096660, CARHR096890, CARHR097200, CARHR097810, CARHR100260, CARHR100530, CARHR101290, CARHR102350, CARHR102360, CARHR102370, CARHR108400, CARHR108410, CARHR108490, CARHR110080, CARHR110120, CARHR114610, CARHR115330,
CARHR115480, CARHR120540, CARHR123910, CARHR124050, CARHR125270, CARHR125770, CARHR129030, CARHR133690, CARHR139320, CARHR139600, CARHR140680, CARHR140860, CARHR142600, CARHR145010, CARHR151390, CARHR151500, CARHR153710, CARHR153750, CARHR156980, CARHR156990, CARHR157180, CARHR157190, CARHR158730, CARHR158900, CARHR162010,
CARHR170280, CARHR172070, CARHR174520, CARHR176430, CARHR178920, CARHR179020, CARHR179330, CARHR187160, CARHR187290, CARHR188920, CARHR189120, CARHR190930, CARHR191210, CARHR192300, CARHR192900, CARHR194870, CARHR195490, CARHR198290, CARHR200440, CARHR201690, CARHR203620, CARHR203660, CARHR204190, CARHR204550, CARHR206400,
CARHR206580, CARHR206650, CARHR207630, CARHR207660, CARHR209560, CARHR215110, CARHR218580, CARHR220610, CARHR221910, CARHR222680, CARHR223480, CARHR227230, CARHR228100, CARHR228220, CARHR228970, CARHR235610, CARHR237330, CARHR237340, CARHR238110, CARHR239910, CARHR240820, CARHR241550, CARHR244480, CARHR245670, CARHR247650,
CARHR249370, CARHR249660, CARHR251070, CARHR253170, CARHR253190, CARHR253230, CARHR254420, CARHR256780, CARHR266550, CARHR269070, CARHR271180, CARHR272030, CARHR274760, CARHR274770, CARHR276930, CARHR278580, CARHR279680, CARHR279960, CARHR280010, CARHR280290, CARHR281480, CARHR286220, CARHR289620, CARHR291680, CARHR293010,
CARHR293890

Chromatin organisation > nucleosome remodeling (86):
- CARHR003080
- CARHR004580
- CARHR008510
- CARHR011290
- CARHR019060
- CARHR019580
- CARHR021120
- CARHR022060
- CARHR027930
- CARHR037930
- CARHR040420
- CARHR051540
- CARHR055120
- CARHR056350
- CARHR059750
- CARHR068100
- CARHR069930
- CARHR075500
- CARHR077490
- CARHR080510
- CARHR080930
- CARHR081250
- CARHR081870
- CARHR086900
- CARHR087340
- CARHR092900
- CARHR094620
- CARHR095540
- CARHR098930
- CARHR105150
- CARHR107030
- CARHR108490
- CARHR109360
- CARHR116490
- CARHR121200
- CARHR126590
- CARHR127630
- CARHR131100
- CARHR135870
- CARHR140240
- CARHR141280
- CARHR142600
- CARHR142740
- CARHR143020
- CARHR144730
- CARHR153020
- CARHR153440
- CARHR153600
- CARHR158900
- CARHR164210
- CARHR164360
- CARHR167500
- CARHR171220
- CARHR176430
- CARHR178070
- CARHR179080
- CARHR180100
- CARHR185230
- CARHR187790
- CARHR190830
- CARHR191210
- CARHR193660
- CARHR194400
- CARHR195680
- CARHR199160
- CARHR200700
- CARHR204350
- CARHR205210
- CARHR205220
- CARHR205250
- CARHR205370
- CARHR208140
- CARHR214130
- CARHR223940
- CARHR229230
- CARHR240520
- CARHR242310
- CARHR243330
- CARHR268360
- CARHR268570
- CARHR269560
- CARHR269580
- CARHR272280
- CARHR277860
- CARHR279960
- CARHR294230

Chromatin organisation > DNA methylation (86):
CARHR019690, CARHR217370, CARHR286790, CARHR153700, CARHR126010, CARHR038490, CARHR038950, CARHR015740, CARHR106710, CARHR016420, CARHR183070, CARHR014180, CARHR198690, CARHR090100, CARHR287790, CARHR119340, CARHR090880, CARHR133860, CARHR080280, CARHR066070, CARHR225930, CARHR173320, CARHR157420, CARHR191720, CARHR189950,
CARHR280950, CARHR030750, CARHR044770, CARHR259200, CARHR038440, CARHR144270, CARHR160720, CARHR176740, CARHR011650, CARHR089940, CARHR229820, CARHR244680, CARHR070510, CARHR021300, CARHR285750, CARHR219100, CARHR208990, CARHR087050, CARHR216550, CARHR049880, CARHR084510, CARHR192380, CARHR005500, CARHR126870, CARHR106640,
CARHR185450, CARHR005470, CARHR123600, CARHR062840, CARHR143430, CARHR200340, CARHR130800, CARHR069520, CARHR073690, CARHR111510, CARHR232370, CARHR096130, CARHR244670, CARHR044780, CARHR056020, CARHR073750, CARHR058000, CARHR182500, CARHR268730, CARHR201750, CARHR152760, CARHR278300, CARHR208320, CARHR286800, CARHR208710,
CARHR093730, CARHR273380, CARHR090680, CARHR098560, CARHR239150, CARHR257520, CARHR015870, CARHR201760, CARHR048690, CARHR285760, CARHR075390

Chromatin organisation > organelle machinery (6):
- CARHR031060
- CARHR077600
- CARHR129790
- CARHR147570
- CARHR161930
- CARHR242480
